EMBL GEMs Robiginitalea myxolifaciens DSM 21019: Murein Biosynthesis
Organism: Robiginitalea myxolifaciens DSM 21019
11 reactions and 5 genes.
The model file names no subsystems; reactions are grouped by the subsystem or pathway that their identifiers have in BiGG, VMH, KEGG or MetaCyc, so a group may be only a fragment of its pathway.

1. Murein D,D-carboxypeptidase (murein5p3p) (periplasm) (MDDCP5pp), EC 3.4.16.4
   H2O + Two linked disacharide pentapeptide and tripeptide murein units (uncrosslinked, middle of chain) => D-Alanine + Two linked disacharide tetrapeptide and tripeptide murein units (uncrosslinked, middle of chain)  (periplasm)
   Genes: WP_092979845.1

2. Murein polymerizing transglycosylase (MPTG)
   2 Undecaprenyl-diphospho-N-acetylmuramoyl-(N-acetylglucosamine)-L-ala-D-glu-meso-2,6-diaminopimeloyl-D-ala-D-ala [cytosol] => 2 H+ [cytosol] + 2 Undecaprenyl diphosphate [cytosol] + Two linked disacharide pentapeptide murein units (uncrosslinked, middle of chain) [periplasm]
   Genes: WP_092980097.1 or WP_092980374.1 or WP_092981255.1

3. Murein crosslinking transpeptidase 1A:(A2pm->D-ala) (periplasm) (MCTP1App)
   Two linked disacharide pentapeptide murein units (uncrosslinked, middle of chain) => D-Alanine + Two disacharide linked murein units, pentapeptide crosslinked tetrapeptide (A2pm->D-ala) (middle of chain)  (periplasm)
   Genes: WP_092980097.1 or WP_092981890.1

4. Murein D,D-carboxypeptidase (murein5px4p) (periplasm) (MDDCP1pp), EC 3.4.16.4
   H2O + Two disacharide linked murein units, pentapeptide crosslinked tetrapeptide (A2pm->D-ala) (middle of chain) => D-Alanine + Two disacharide linked murein units, tetrapeptide corsslinked tetrapeptide (A2pm->D-ala) (middle of chain)  (periplasm)
   Genes: WP_092979845.1

5. Murein crosslinking transpeptidase 1B:(A2pm->A2pm) (periplasm) (MCTP1Bpp)
   Two linked disacharide pentapeptide murein units (uncrosslinked, middle of chain) => D-Alanyl-D-alanine + Two disacharide linked murein units, pentapeptide corsslinked tripeptide (A2pm->A2pm) (middle of chain)  (periplasm)
   Genes: WP_092980097.1 or WP_092981890.1

6. Murein L,D-carboxypeptidase (murein5px3p) (periplasm) (MLDCP3App), EC 3.4.17.13
   H2O + Two disacharide linked murein units, pentapeptide corsslinked tripeptide (A2pm->A2pm) (middle of chain) => D-Alanyl-D-alanine + Two disacharide linked murein units, tripeptide crosslinked tripeptide (A2pm->A2pm) (middle of chain)  (periplasm)

7. Murein D,D-carboxypeptidase (murein5p5p) (periplasm) (MDDCP3pp), EC 3.4.16.4
   H2O + Two linked disacharide pentapeptide murein units (uncrosslinked, middle of chain) => D-Alanine + Two linked disacharide pentapeptide and tetrapeptide murein units (uncrosslinked, middle of chain)  (periplasm)
   Genes: WP_092979845.1

8. Murein D,D-carboxypeptidase (murein5p4p) (periplasm) (MDDCP4pp), EC 3.4.16.4
   H2O + Two linked disacharide pentapeptide and tetrapeptide murein units (uncrosslinked, middle of chain) => D-Alanine + Two linked disacharide tetrapeptide murein units (uncrosslinked, middle of chain)  (periplasm)
   Genes: WP_092979845.1

9. Murein polymerizing transglycosylase 2 (three linked units) (MPTG2)
   Undecaprenyl-diphospho-N-acetylmuramoyl-(N-acetylglucosamine)-L-ala-D-glu-meso-2,6-diaminopimeloyl-D-ala-D-ala [cytosol] + Two linked disacharide pentapeptide murein units (uncrosslinked, middle of chain) [periplasm] => H+ [cytosol] + Undecaprenyl diphosphate [cytosol] + Three linked disacharide pentapeptide murein units (uncrosslinked, middle of chain) [periplasm]
   Genes: WP_092980097.1

10. Murein crosslinking transpeptidase 1A:(A2pm->D-ala) (periplasm) (MCTP2App)
   Three linked disacharide pentapeptide murein units (uncrosslinked, middle of chain) => 2 D-Alanine + Three disacharide linked murein units (pentapeptide crosslinked tetrapeptide (A2pm->D-ala) tetrapeptide corsslinked tetrapeptide (A2pm->D-ala)) (middle of chain)  (periplasm)
   Genes: WP_092980097.1 or WP_092981890.1

11. Murein D,D-carboxypeptidase (murein5px4px4p) (periplasm) (MDDCP2pp), EC 3.4.16.4
   H2O + Three disacharide linked murein units (pentapeptide crosslinked tetrapeptide (A2pm->D-ala) tetrapeptide corsslinked tetrapeptide (A2pm->D-ala)) (middle of chain) => D-Alanine + Three disacharide linked murein units (tetrapeptide crosslinked tetrapeptide (A2pm->D-ala) & tetrapeptide corsslinked tetrapeptide (A2pm->D-ala)) (middle of chain)  (periplasm)
   Genes: WP_092979845.1

Genes: WP_092980097.1, WP_092981890.1, WP_092979845.1, WP_092980374.1, WP_092981255.1